Organism: Theropithecus gelada. Proteins placed by automatic annotation (unreviewed entries).

Member: protein xylosyltransferase (EC 2.4.2.26). Genes: ENSTGEG00000023534.1 (A0A8D2FWR0), XYLT2 (A0A8D2GCH0)
  L-seryl-[protein] + UDP-alpha-D-xylose = 3-O-(beta-D-xylosyl)-L-seryl-[protein] + UDP + H(+) [RHEA:50192]

Pathway: chondroitin sulfate biosynthesis (glycan metabolism) in Theropithecus gelada.
